Carbohydrate-active enzymes of one genome, by CAZy family (locus or protein name [GenBank protein]).
Glycoside Hydrolases (GH) in 11 proteins; GlycosylTransferases (GT) in 31 proteins; Carbohydrate Esterases (CE) in 2 proteins; Carbohydrate-Binding Modules (CBM) in 9 proteins

GH13
  K7G68_01745 (TreY) [QZY84414.1]
  K7G68_00645 [QZY84219.1]
  K7G68_01675 [QZY84404.1]
GH23
  K7G68_03150 [QZY84663.1]
GH65
  K7G68_10575 [QZY83980.1]
GH77+GT4
  K7G68_05815 (MalQ) [QZY83102.1]
GH184
  K7G68_11415 [QZY85236.1]
GT2
  K7G68_05935 [QZY83125.1]
  K7G68_02540 [QZY84552.1]
  K7G68_09635 [QZY83806.1]
  K7G68_02500 [QZY84545.1]
  K7G68_02430 [QZY84534.1]
  K7G68_10295 (CrtX) [QZY83925.1]
  K7G68_09625 [QZY83804.1]
GT2+GT2
  K7G68_02565 [QZY84557.1]
GT4
  K7G68_03265 [QZY84684.1]
  K7G68_04350 [QZY84874.1]
  K7G68_02545 [QZY84553.1]
  K7G68_09645 [QZY83808.1]
  K7G68_01970 [QZY84453.1]
  K7G68_03280 [QZY84686.1]
  K7G68_02525 [QZY85120.1]
  K7G68_02535 [QZY84551.1]
  K7G68_02015 [QZY84461.1]
  K7G68_04405 [QZY85145.1]
  K7G68_04360 [QZY84876.1]
  K7G68_05785 (GlgA) [QZY83096.1]
GT4+GT4
  K7G68_04370 [QZY84878.1]
GT28
  K7G68_06720 (MurG) [QZY83273.1]
GT39
  K7G68_02425 [QZY84533.1]
GT51
  K7G68_09025 [QZY83694.1]
GT119
  K7G68_06725 (FtsW) [QZY83274.1]
  K7G68_00110 [QZY84120.1]
GTnc
  K7G68_00265 [QZY84147.1]
  K7G68_02560 [QZY84556.1]
  K7G68_02555 (fragment) [QZY84555.1]
  K7G68_04410 [QZY85146.1]
CE9
  K7G68_04145 [QZY84840.1]
CE14
  K7G68_02310 (McA) [QZY84514.1]
CBM48+GH13
  K7G68_08150 (GlgX) [QZY83534.1]
  K7G68_01680 (GlgB) [QZY84405.1]
  K7G68_01750 (TreZ) [QZY84415.1]
CBM50
  K7G68_11540 [QZY85261.1]
  K7G68_07020 [QZY83325.1]
CBM50+CBM50
  K7G68_03275 [QZY84685.1]
CBM50+CBM50+CBM50+CBM50
  K7G68_09790 [QZY83833.1]
CBM50+CBM50+CBM50+GH23
  K7G68_06790 [QZY83286.1]
CBMnc
  K7G68_01770 [QZY84418.1]

This is Micrococcus luteus CW.Ay.